A KEGG organism pathway
Organism: Vigna unguiculata (cowpea) (Eukaryotes > Plants > Eudicots > Pea family)
Derived from the reference map by orthology, which does not show that the pathway is active here.

Genes:
- 114173230: aladin [K14320]
- 114168360: zinc finger CCCH domain-containing protein 46 [K14321]
- GLE1 (114195843): protein GLE1 isoform X1 [K18723]
- LOS4 (114182423): DEAD-box ATP-dependent RNA helicase 38 [K18655; EC 5.6.2.7]
- 114173616: protein RAE1 [K14298]
- 114173618: protein RAE1-like [K14298]
- 114189084: protein RAE1-like [K14298]
- 114183736: nuclear pore complex protein NUP98A isoform X1 [K14297]
- SAR3 (114194160): nuclear pore complex protein NUP96 [K14297]
- LNO1 (114189673): nuclear pore complex protein NUP214 isoform X1 [K14317]
- MOS7 (114192790): nuclear pore complex protein NUP88 isoform X1 [K14318]
- RANGAP1 (114191816): RAN GTPase-activating protein 1 [K14319]
- RANGAP2 (114192098): RAN GTPase-activating protein 2 [K14319]
- 114174091: SUMO-conjugating enzyme SCE1 [K10577]
- 114178823: SUMO-conjugating enzyme SCE1-like [K10577]
- SAR1 (114191021): nuclear pore complex protein NUP160 [K14303]
- 114195201: nuclear pore complex protein NUP85 isoform X1 [K14304]
- 114178939: protein transport protein SEC13 homolog
- 114189619: protein transport protein SEC13 homolog B-like [K14004]
- 114189830: protein transport protein SEC13 homolog B-like [K14004]
- 114167086: nuclear pore complex protein NUP107 [K14301]
- 114194109: nuclear pore complex protein NUP133 [K14300]
- SEH1H (114170374): protein SEH1 [K14299]
- 114176303: nuclear pore complex protein NUP43 [K14305]
- 114194579: nuclear pore complex protein NUP62-like [K14306]
- 114173954: nuclear pore complex protein NUP58 isoform X1 [K14307]
- 114175020: nuclear pore complex protein NUP54 [K14308]
- EMB3142 (114163158): nuclear pore complex protein NUP205 [K14310]
- 114168941: uncharacterized protein LOC114168941 isoform X1 [K14311]
- NUP155 (114177633): nuclear pore complex protein NUP155 [K14312]
- 114185114: nuclear pore complex protein NUP93A-like [K14309]
- 114185742: nuclear pore complex protein NUP35 [K14313]
- 114186583: uncharacterized protein LOC114186583 [K14315]
- EMB3012 (114181739): nuclear pore complex protein GP210 isoform X1 [K14314]
- 114191572: uncharacterized protein LOC114191572 [K20724]
- NUA (114192900): nuclear-pore anchor-like [K09291]
- 114174275: uncharacterized protein LOC114174275 isoform X1 [K14295]
- 114163132: importin subunit alpha-2-like [K15042]
- 114178482: importin subunit alpha-2 [K15042]
- 114188782: importin subunit alpha-2-like [K15042]
- 114189656: importin subunit alpha-9 [K15042]
- 114191108: importin subunit alpha-4-like [K15042]
- 114191115: importin subunit alpha-4-like [K15042]
- 114191614: importin subunit alpha-2-like [K15042]
- 114163984: importin subunit beta-1-like [K14293]
- 114175170: importin subunit beta-1-like [K14293]
- 114190741: transportin-1 isoform X1 [K18752]
- MOS14 (114177774): transportin MOS14 [K15436]
- 114185182: transportin MOS14 isoform X1 [K15436]
- 114187244: importin-4 [K20221]
- EMB2734 (114176012): importin-5 [K20222]
- 114180696: LOW QUALITY PROTEIN: importin-5-like [K20222]
- 114183152: importin beta-like SAD2 [K20223]
- 114190306: importin beta-like SAD2 [K20223]
- 114173632: importin-9 [K20224]
- 114185048: importin-11 [K25201]
- 114164194: snurportin-1 [K13151]
- 114169388: protein EXPORTIN 1A [K14290]
- 114173388: protein EXPORTIN 1A-like isoform X1 [K14290]
- 114187039: exportin-2-like [K18423]
- 114187202: exportin-2-like [K18423]
- PSD (114163381): exportin-T [K14288]
- 114187484: exportin-4 [K25203]
- 114187989: protein HASTY 1 [K14289]
- 114163166: exportin-7-B isoform X1 [K18460]
- 114191677: exportin-7-like isoform X1 [K18460]
- 114162159: GTP-binding nuclear protein Ran-3 [K07936]
- 114162160: GTP-binding nuclear protein Ran-3 [K07936]
- 114175818: GTP-binding nuclear protein Ran-3-like [K07936]
- 114194087: GTP-binding nuclear protein Ran-3-like [K07936]
- 114181183: elongation factor 1-alpha [K03231]
- 114181869: elongation factor 1-alpha [K03231]
- 114191721: elongation factor 1-alpha-like [K03231]
- 114191723: elongation factor 1-alpha [K03231]
- 114163996: uncharacterized protein LOC114163996 [K14291]
- 114195392: uncharacterized protein LOC114195392 [K14291]
- ABH1 (114184971): nuclear cap-binding protein subunit 1 [K12882]
- CBP20 (114183033): nuclear cap-binding protein subunit 2 [K12883]
- 114167634: 60S ribosomal export protein NMD3-like [K07562]
- Y14 (114173816): RNA-binding protein Y14 [K12876]
- 114165059: protein mago nashi homolog [K12877]
- 114187136: protein mago nashi homolog [K12877]
- EIF4A-III (114163956): eukaryotic initiation factor 4A-3 [K13025; EC 5.6.2.7]
- 114175829: apoptotic chromatin condensation inducer in the nucleus [K12875]
- SAP18 (114165731): histone deacetylase complex subunit SAP18 [K14324]
- SR45 (114186226): serine/arginine-rich splicing factor SR45 [K14325]
- 114178967: pinin-like [K13114]
- 114188776: pinin [K13114]
- 114184140: THO complex subunit 4B-like [K12881]
- 114184878: THO complex subunit 4A [K12881]
- ALY4 (114185115): THO complex subunit 4D [K12881]
- 114162570: regulator of nonsense transcripts UPF2 [K14327]
- UPF3 (114181268): LOW QUALITY PROTEIN: regulator of nonsense transcripts UPF3-like [K14328]
- 114187755: regulator of nonsense transcripts UPF3-like isoform X1 [K14328]
- 114162444: DEAD-box ATP-dependent RNA helicase 56-like isoform X1 [K12812; EC 5.6.2.7]
- 114166673: DEAD-box ATP-dependent RNA helicase 56 isoform X1 [K12812; EC 5.6.2.7]
- 114195616: DEAD-box ATP-dependent RNA helicase 56-like [K12812; EC 5.6.2.7]
- 114169241: serine/arginine repetitive matrix protein 1 [K13171]
- PYM (114176225): partner of Y14 and mago [K14294]
- THO1 (114188485): THO complex subunit 1 [K12878]
- THO2 (114177081): THO complex subunit 2 [K12879]
- 114163327: THO complex subunit 5A [K13174]
- 114194382: THO complex subunit 5B isoform X1 [K13174]
- 114186804: THO complex subunit 7A-like [K13176]
- TEX1 (114188712): THO complex subunit 3 [K12880]

The pathway described above: Nucleocytoplasmic transport - Vigna unguiculata (cowpea)
KEGG pathway vun03013
Class: Genetic Information Processing > Translation
